Organism: Deinococcus marmoris. Proteins placed by automatic annotation (unreviewed entries).

Member: glycerol-3-phosphate dehydrogenase [NAD(P)(+)] (EC 1.1.1.94); glycerol-3-phosphate dehydrogenase (NAD(+)) (EC 1.1.1.8). Genes: gpsA (BOO71_0000109, A0A1U7P556)
  sn-glycerol 3-phosphate + NAD(+) = dihydroxyacetone phosphate + NADH + H(+) [RHEA:11092]
  sn-glycerol 3-phosphate + NADP(+) = dihydroxyacetone phosphate + NADPH + H(+) [RHEA:11096]

Pathway: glycerophospholipid metabolism (membrane lipid metabolism) in Deinococcus marmoris.
